Organism: Cercospora berteroae. Proteins placed by automatic annotation (unreviewed entries).

Sub-pathway: pyridoxal 5'-phosphate from pyridoxine 5'-phosphate
Step 1 of 1: pyridoxal 5'-phosphate synthase (EC 1.4.3.5). Genes: CBER1_07027 (A0A2S6CBV4)
  pyridoxine 5'-phosphate + O2 = pyridoxal 5'-phosphate + H2O2 [RHEA:15149]
  pyridoxamine 5'-phosphate + O2 + H2O = pyridoxal 5'-phosphate + H2O2 + NH4(+) [RHEA:15817]

Pathway: pyridoxal 5'-phosphate salvage (cofactor metabolism) in Cercospora berteroae.
